UTP and CTP dephosphorylation I

Organism: Mimulus guttatus
Source: MguttatusCyc enzyme list, placed on PMN pathways by enzyme name (computationally predicted pathway/genome database)

Reaction steps:
1. 2 H2O + UTP => 2 H+ + 2 phosphate + UMP (EC 3.6.1.5; RXN-12199)
   no enzyme is linked to this step in the database
2. UMP + H2O => uridine + phosphate (EC 3.1.3.5; RXN-14025)
   no enzyme is linked to this step in the database
3. 2 H2O + CTP => 2 H+ + 2 phosphate + CMP (EC 3.6.1.5; RXN-12200)
   no enzyme is linked to this step in the database
4. CMP + H2O => cytidine + phosphate (EC 3.1.3.91, 3.1.3.5; RXN-14026)
   enzyme: CMP phosphatase, encoded by Migut.F00832
5. ATP + UTP + L-glutamine + H2O => 2 H+ + ADP + phosphate + CTP + L-glutamate (EC 6.3.4.2; CTPSYN-RXN)
   enzyme: CTP synthetase, encoded by Migut.D00100, Migut.M02038

Genes (3): Migut.F00832, Migut.D00100, Migut.M02038

Identifier: PWY-7185
Synonyms: pyrimidine nucleotides dephosphorylation
Pathway class: UTP and CTP Dephosphorylation
Linked pathways: UTP -> superpathway of pyrimidine ribonucleotides de novo biosynthesis
Evidence in the reference record: computational

Summary (from the reference record of this pathway):
General Background The de novo pathway of pyrimidine nucleotide synthesis produces only the uridine ribonucleotide UMP. All other ribo- and deoxyribonucleotides have to be derived from that nucleotide. Neither UMP nor UDP can be directly converted to CMP or CDP, respectively. The only uridine-based nucleotide that can be converted to a cytidine-based nucleotide is the triphosphate form UTP. Thus the conversion of uridine-based nucleotides to cytidine-based nucleotides involves the phosphorylation of the de novo-synthesized UMP to UTP and its conversion to CTP (see UTP and CTP de novo biosynthesis). Since the mono- and diphosphate forms are essential for protein and lipid glycosylation reactions (for example, in compounds such as CDP-glycerol and CMP-3-deoxy-β-D-manno-octulosonate), nucleotide triphosphates need to be dephosphorylated to the mono- and diphosphate forms. There are many enzymes that catalyze phosphorylation, dephosphorylation, and amination of pyrimidine nucleotides, and these enzymes are often restricted to specific taxonomic groups. Thus, several pathway variants exist in MetaCyc to describe these transformations. About This Pathway This pathway is predicted to occur only in eukaryotes and thermophilic bacteria and archaea, since one of its key enzymes, EC 3.6.1.15, nucleoside-triphosphatase, is not present in mesophilic bacteria (note that in this pathway display, the reactions of this enzyme are actually labeled as [EC 3.6.1.5]). This enzyme removes the terminal phosphate group from nucleoside triphosphates, generating the corresponding diphophates. Even though the enzymes EC 6.3.4.2, CTP synthase (glutamine hydrolysing), CTP synthase, and EC 3.1.3.5, 5′-nucleotidase, 5′-nucleotidase, have not been studied in plants at this time, they are predicted to function in them [PMID 16669783].
